EMBL GEMs Gordonia shandongensis DSM 45094: Nitrogen metabolism
Organism: Gordonia shandongensis DSM 45094
4 reactions and 3 genes.
The model file names no subsystems; reactions are grouped by the subsystem or pathway that their identifiers have in BiGG, VMH, KEGG or MetaCyc, so a group may be only a fragment of its pathway.

reaction | equation | compartment | EC | gene rule | PMID
H2CO3D: Carboxylic acid dissociation | CO2 + H2O <=> Carbonic acid | cytosol | - | WP_026917441.1 | -
NODOx: Nitric oxide dioxygenase | Nicotinamide adenine dinucleotide - reduced + 2 Nitric oxide + 2 O2 => H+ + Nicotinamide adenine dinucleotide + 2 Nitrate | cytosol | 1.14.12.17 | WP_026917780.1 or WP_026919348.1 | -
NODOy: Nitric oxide dioxygenase | Nicotinamide adenine dinucleotide phosphate - reduced + 2 Nitric oxide + 2 O2 => H+ + Nicotinamide adenine dinucleotide phosphate + 2 Nitrate | cytosol | 1.14.12.17 | WP_026917780.1 or WP_026919348.1 | -
NTRIR4pp: Nitrite Reductase (Menaquinole-8, periplasm) | 3 Menaquinol 8 [cytosol] + 2 H+ [periplasm] + Nitrite [periplasm] => 3 Menaquinone 8 [cytosol] + 2 H2O [periplasm] + Ammonium [periplasm] | several | - | - | -

Genes: WP_026917441.1, WP_026917780.1, WP_026919348.1